Chondroitin sulfate biosynthesis in Rhizoclosmatium globosum

Class: Glycan metabolism. Proteins placed by automatic annotation (unreviewed entries).

Member: protein xylosyltransferase (EC 2.4.2.26). Genes: BCR33DRAFT_795734 (A0A1Y2AQ23), BCR33DRAFT_860184 (A0A1Y2AQ47), BCR33DRAFT_793396 (A0A1Y2B0U8), BCR33DRAFT_771183 (A0A1Y2BFP1), BCR33DRAFT_791425 (A0A1Y2BFQ7)
  L-seryl-[protein] + UDP-alpha-D-xylose = 3-O-(beta-D-xylosyl)-L-seryl-[protein] + UDP + H(+) [RHEA:50192]
